A KEGG organism pathway
Organism: Streptomyces gilvosporeus (Prokaryotes > Bacteria > Actinomycetota > Streptomyces)
Projected from a reference pathway through KEGG orthologs, so not all of it need apply to this organism.

Reactions
L-Tyrosine <=> 3-(4-Hydroxyphenyl)pyruvate. L-Tyrosine + 2-Oxoglutarate <=> 3-(4-Hydroxyphenyl)pyruvate + L-Glutamate (R00734, EC 2.6.1.1, 2.6.1.9). Catalysed by aspartate aminotransferase: B1H19_04100, B1H19_18655; histidinol-phosphate aminotransferase: B1H19_12180, B1H19_11400, B1H19_21715.
Prephenate => 3-(4-Hydroxyphenyl)pyruvate. Prephenate + NAD+ <=> 3-(4-Hydroxyphenyl)pyruvate + CO2 + NADH + H+ (R01728, EC 1.3.1.12). Catalysed by prephenate dehydrogenase: B1H19_10825.

The pathway described above: Novobiocin biosynthesis - Streptomyces gilvosporeus
KEGG pathway sgv00401
Class: Metabolism > Biosynthesis of other secondary metabolites
